A KEGG organism pathway
Organism: Alteromonas australica H 17 (Prokaryotes > Bacteria > other Gammaproteobacteria > Alteromonas)
Projected from a reference pathway through KEGG orthologs, so not all of it need apply to this organism.

[Reaction sequence 1]
Step 1: Acetyl-CoA <=> Acetyl phosphate. Acetyl-CoA + Orthophosphate <=> CoA + Acetyl phosphate (R00230, EC 2.3.1.8). Catalysed by phosphate acetyltransferase: EP13_07480.
Step 2: Acetyl phosphate <=> Acetate. ATP + Acetate <=> ADP + Acetyl phosphate (R00315, EC 2.7.2.1). Catalysed by acetate kinase: EP13_07475.

[Further reactions]
- L-Cysteate => Taurine. L-Cysteate <=> Taurine + CO2 (R01682, EC 4.1.1.15). Catalysed by glutamate decarboxylase: EP13_17130.
- L-Glutamate => 2-Oxoglutarate. L-Glutamate + NAD+ + H2O <=> 2-Oxoglutarate + Ammonia + NADH + H+ (R00243, EC 1.4.1.2). Catalysed by glutamate dehydrogenase: EP13_10040.
- Taurine => 5-L-Glutamyl-taurine. (5-L-Glutamyl)-peptide + Taurine <=> Peptide + 5-L-Glutamyl-taurine (R01687, EC 2.3.2.2). Catalysed by gamma-glutamyltranspeptidase / glutathione hydrolase: EP13_02110, EP13_02635, EP13_10790.
- L-Alanine <=> Pyruvate. L-Alanine + NAD+ + H2O <=> Pyruvate + Ammonia + NADH + H+ (R00396, EC 1.4.1.1). Catalysed by alanine dehydrogenase: EP13_10490.
- 3-Sulfino-L-alanine => Hypotaurine. 3-Sulfino-L-alanine <=> Hypotaurine + CO2 (R02466, EC 4.1.1.15). Catalysed by glutamate decarboxylase: EP13_17130.

Name of this pathway: Taurine and hypotaurine metabolism - Alteromonas australica H 17
KEGG pathway aal00430
Class: Metabolism > Metabolism of other amino acids

[Modules complete in this genome]
- Phosphate acetyltransferase-acetate kinase pathway, acetyl-CoA => acetate (M00579)
